Organism: Geodermatophilus obscurus. Proteins placed by automatic annotation (unreviewed entries).

Other members. Genes: lspA (SAMN05660359_04273, A0A1I5I2G5)

Pathway: lipoprotein biosynthesis (signal peptide cleavage) (protein modification) in Geodermatophilus obscurus.
